# Coenzyme metabolism > chlorophyll metabolism > chlorophyll biosynthesis > chlorophyll synthase (CHLG)

Organism: Physcomitrium patens
Source: MapMan bin assignment (PLAZA 5.0)

Genes assigned to this bin (1):
- Pp3c13_13830

Identifier: 7.13.1.5
Parent bin: Coenzyme metabolism > chlorophyll metabolism > chlorophyll biosynthesis
